Disease: polymicrogyria
Species: Mus musculus
Database: Rat Genome Database disease ontology annotations
Description: A brain disease that is characterized by malformation of the developing brain characterized by abnormal cortical lamination and an unusual folding pattern of the cerebral cortex such that all or part of the brain surface is taken up by an excessive number of small folds (gyri).
Identifier: DOID:0080918
Synonyms: Cerebral Micropolygyria; Cerebral Micropolygyrias; Cerebral Polymicrogyria; Cerebral Polymicrogyrias; Micropolygyria; Micropolygyrias
Parent terms: is a Malformations of Cortical Development, Group III
Child terms with annotated genes: bilateral generalized polymicrogyria (1); complex cortical dysplasia with other brain malformations 14A (2); bilateral parasagittal parieto-occipital polymicrogyria (1); complex cortical dysplasia with other brain malformations 14B (7); Polymicrogyria with or without Vascular-Type Ehlers-Danlos Syndrome (1); FETAL AKINESIA, RESPIRATORY INSUFFICIENCY, MICROCEPHALY, POLYMICROGYRIA, AND DYSMORPHIC FACIES (1); Microcephaly, Short Stature, and Polymicrogyria with or without Seizures (1)
Evidence codes: ISO sequence orthology

Genes annotated directly (42):
- Acox1 (acyl-Coenzyme A oxidase 1, palmitoyl): ISO from ClinVar PMID:25741868
- Adgrg1 (adhesion G protein-coupled receptor G1): ISO from ClinVar PMID:15044805
- Aldh7a1 (aldehyde dehydrogenase family 7, member A1): ISO from ClinVar PMID:16491085
- Amer1 (APC membrane recruitment 1): ISO from ClinVar PMID:19079258
- Atp1a2 (ATPase, Na+/K+ transporting, alpha 2 polypeptide): ISO from ClinVar PMID:16088919
- Ccnd2 (cyclin D2): ISO from ClinVar PMID:25741868
- Col11a1 (collagen, type XI, alpha 1): ISO from ClinVar PMID:25741868
- Col4a2 (collagen, type IV, alpha 2): ISO from ClinVar PMID:22209247
- Ctu2 (cytosolic thiouridylase subunit 2): ISO from ClinVar PMID:25741868
- Cwc27 (CWC27 spliceosome-associated protein): ISO from ClinVar PMID:25741868
- Ddx3x (DEAD box helicase 3, X-linked): ISO from ClinVar PMID:22722829
- Dync1h1 (dynein cytoplasmic 1 heavy chain 1): ISO from ClinVar PMID:25741868
- Ehmt1 (euchromatic histone methyltransferase 1): ISO from ClinVar PMID:25741868
- Fgfr3 (fibroblast growth factor receptor 3): ISO from ClinVar PMID:10671061
- Fh1 (fumarate hydratase 1): ISO from ClinVar PMID:15663510
- Flna (filamin, alpha): ISO from ClinVar PMID:16299064
- Hectd1 (HECT domain E3 ubiquitin protein ligase 1): ISO from ClinVar PMID:25741868
- Iqsec2 (IQ motif and Sec7 domain 2): ISO from ClinVar PMID:25741868
- Kdm5b (lysine demethylase 5B): ISO from ClinVar PMID:25741868
- Lama2 (laminin, alpha 2): ISO from ClinVar PMID:18700894
- Lama5 (laminin, alpha 5): ISO from ClinVar PMID:25741868
- Lamb1 (laminin B1): ISO from ClinVar PMID:25741868
- Lingo4 (leucine rich repeat and Ig domain containing 4): ISO from ClinVar PMID:29706646
- Man2b1 (mannosidase 2, alpha B1): ISO from ClinVar PMID:16199547
- Mecp2 (methyl CpG binding protein 2): ISO from ClinVar PMID:25741868
- Mtor (mechanistic target of rapamycin kinase): ISO from ClinVar PMID:25741868
- Nexmif (neurite extension and migration factor): ISO from ClinVar PMID:25741868
- Ofd1 (OFD1, centriole and centriolar satellite protein): ISO from ClinVar PMID:25741868
- Pex5 (peroxisomal biogenesis factor 5): ISO from ClinVar PMID:25741868
- Pik3ca (phosphatidylinositol-4,5-bisphosphate 3-kinase catalytic subunit alpha): ISO from ClinVar PMID:22729224
- Polr3a (polymerase (RNA) III (DNA directed) polypeptide A): ISO from ClinVar PMID:25741868
- Ppp2r1a (protein phosphatase 2, regulatory subunit A, alpha): ISO from ClinVar PMID:25741868
- Ptpn11 (protein tyrosine phosphatase, non-receptor type 11): ISO from ClinVar PMID:11992261
- Rasgrf1 (RAS protein-specific guanine nucleotide-releasing factor 1): ISO from ClinVar PMID:25741868
- Setd5 (SET domain containing 5): ISO from ClinVar PMID:32581362
- Slc2a1 (solute carrier family 2 (facilitated glucose transporter), member 1): ISO from ClinVar PMID:25741868
- Sptan1 (spectrin alpha, non-erythrocytic 1): ISO from ClinVar PMID:25741868
- Tmem161b (transmembrane protein 161B): ISO from ClinVar PMID:25741868
- Tsc2 (TSC complex subunit 2): ISO from ClinVar PMID:25741868
- Tubb2b (tubulin, beta 2B class IIB): ISO from ClinVar PMID:25741868
- Tubb3 (tubulin, beta 3 class III): ISO from ClinVar PMID:25741868
- Wdr62 (WD repeat domain 62): ISO PMID:21834044; ISO from ClinVar PMID:25741868

Genes annotated directly: ISO from ClinVar (9):
- Basp1 (brain abundant, membrane attached signal protein 1)
- Borcs5 (BLOC-1 related complex subunit 5)
- Sptbn4 (spectrin beta, non-erythrocytic 4)
- Abcc9 (ATP-binding cassette, sub-family C member 9)
- Scn2a (sodium channel, voltage-gated, type II, alpha)
- Stxbp1 (syntaxin binding protein 1)
- Atad3a (ATPase family, AAA domain containing 3A)
- Pdha1 (pyruvate dehydrogenase E1 alpha 1)
- Igdcc4 (immunoglobulin superfamily, DCC subclass, member 4)

Further genes annotated to more specific terms (9):
- Dennd5a (DENN domain containing 5A)
- Tuba1a (tubulin, alpha 1A)
- Scn3a (sodium channel, voltage-gated, type III, alpha)
- Pi4ka (phosphatidylinositol 4-kinase alpha)
- Rttn (rotatin)
- Ddx23 (DEAD box helicase 23)
- Nus1 (NUS1 dehydrodolichyl diphosphate synthase subunit)
- Col3a1 (collagen, type III, alpha 1)
- Fig4 (FIG4 phosphoinositide 5-phosphatase)
